CRISPR-Cas system in Simplicispira suum SC1-8

Genome GCF_003008595.1 (Betaproteobacteria); 1 of 46 orthologous groups present.

- Csa3, CRISPR-associated protein Csa3, CARF domain (COG3415): C6571_RS01685 (WP_106445163.1, 345 aa), C6571_RS18015 (WP_106447918.1, 345 aa), C6571_RS19045 (WP_106448531.1, 379 aa)
Not found in this genome: Cas3 (COG1203), Csm5 (COG1332), Cmr4 (COG1336), Csm3 (COG1337), Cas2 (COG1343), Cas10 (COG1353), Cmr1 (COG1367), Csm2 (COG1421), Cas4 (COG1468), Csx1 (COG1517), Cas1 (COG1518), Csm4 (COG1567), Cas6 (COG1583), Cmr6 (COG1604), Cas5 (COG1688), Cmr3 (COG1769), Cas7 (COG1857), Cas3 (COG2254), Cmr5 (COG3337), Cas9 (COG3513), Cas7 (COG3649), Csm6 (COG4006), Cas4 (COG4343), Cas6a (COG5551), Cas10d (COG5930), Cas12a (COG5931), Cas3f (COG5932), Cas5f (COG5933), Cas6e (COG5934), Cas6f (COG5935), Cas7f (COG5936), Cas8a4 (COG5937), Cas8b1 (COG5938), Cas8b2 (COG5939), Cas8b3 (COG5940), Cas8c (COG5941), Cas8e (COG5942), Cas8f (COG5943), Cas8g1 (COG5944), Csb1gr7 (COG5945), Csb5gr5 (COG5946), Csc1gr5 (COG5947), Csc2gr7 (COG5948), Cse2gr11 (COG5949), Csx10gr5 (COG5950)
